Organism: Limnospira maxima CS-328. Proteins placed by automatic annotation (unreviewed entries).

Sub-pathway: 7,8-dihydroneopterin triphosphate from GTP
Step 1 of 1: GTP cyclohydrolase I (EC 3.5.4.16). Genes: folE (AmaxDRAFT_1453, B5VY61), folE (AmaxDRAFT_2299, B5W0I2)
  GTP + H2O = 7,8-dihydroneopterin 3'-triphosphate + formate + H(+) [RHEA:17473]

Pathway: 7,8-dihydroneopterin triphosphate biosynthesis (cofactor biosynthesis) in Limnospira maxima CS-328.
